External stimuli response > light > UV-B light > transcriptional regulator (HY5)
Vaccinium macrocarpon, MapMan bin assignment (PLAZA 5.0)

Identifier: 26.1.3.2
Parent bin: External stimuli response > light > UV-B light

Genes assigned to this bin (1):
- vmacro11154
